Pathway: Sulfur metabolism - Pseudomonas bubulae
KEGG pathway pbub00920
Organism: Pseudomonas bubulae (Prokaryotes > Bacteria > other Gammaproteobacteria > Pseudomonas)
Genes are placed on KEGG's reference pathway by orthology. The organism may not use every step.
Only part of this genome's gene assignments is listed here.
Class: Metabolism > Energy metabolism

## Cysteine biosynthesis, serine => cysteine (module M00021, complete in this genome)
1) L-Serine => O-Acetyl-L-serine. L-Serine + Acetyl-CoA <=> O-Acetyl-L-serine + CoA (R00586, EC 2.3.1.30). Catalysed by serine O-acetyltransferase: epsC (V6B39_04265), cysE (V6B39_08760).
2) O-Acetyl-L-serine + Hydrogen sulfide => L-Cysteine. O-Acetyl-L-serine + Hydrogen sulfide <=> L-Cysteine + Acetate (R00897, EC 2.5.1.47). Catalysed by cysteine synthase: cysK (V6B39_19720).

## Assimilatory sulfate reduction, sulfate => H2S (module M00176, complete in this genome)
1) Sulfate <=> Adenylyl sulfate. ATP + Sulfate <=> Diphosphate + Adenylyl sulfate (R00529, EC 2.7.7.4). Catalysed by bifunctional enzyme CysN/CysC: cysN (V6B39_22795); sulfate adenylyltransferase subunit 2: cysD (V6B39_22800).
2) Adenylyl sulfate => 3'-Phosphoadenylyl sulfate. ATP + Adenylyl sulfate <=> ADP + 3'-Phosphoadenylyl sulfate (R00509, EC 2.7.1.25). Catalysed by bifunctional enzyme CysN/CysC: cysN.
3) 3'-Phosphoadenylyl sulfate => Sulfite. Reaction R02021.
4) Sulfite <=> Hydrogen sulfide. Reaction R00858 or R00859.

## Further reactions
  3'-Phosphoadenylyl sulfate => Adenylyl sulfate. 3'-Phosphoadenylyl sulfate + H2O <=> Adenylyl sulfate + Orthophosphate (R00508, EC 3.1.3.7). Catalysed by 3'(2'), 5'-bisphosphate nucleotidase: cysQ (V6B39_02955).
  Methanethiol => Dimethyl sulfide. S-Adenosyl-L-methionine + Methanethiol <=> S-Adenosyl-L-homocysteine + Dimethyl sulfide (R11546, EC 2.1.1.334). Catalysed by methanethiol S-methyltransferase: mddA (V6B39_21350).
  Thiosulfate => Sulfite. Thiosulfate + Cyanide ion <=> Sulfite + Thiocyanate (R01931, EC 2.8.1.1). Catalysed by thiosulfate sulfurtransferase: glpE (V6B39_06125).
  Alkanesulfonate => Sulfite. Alkanesulfonate + Reduced FMN + Oxygen <=> Aldehyde + FMN + Sulfite + H2O (R07210, EC 1.14.14.5). Catalysed by FMN reductase: ssuE (V6B39_04145); alkanesulfonate monooxygenase: ssuD (V6B39_04135).
  Methanesulfonic acid => Sulfite. Methanesulfonic acid + Reduced FMN + Oxygen <=> FMN + Sulfite + H2O + Formaldehyde (R10206, EC 1.14.14.34, 1.14.14.5). Catalysed by FMN reductase: ssuE; alkanesulfonate monooxygenase: ssuD.

## Other genes on the map
  cysT (V6B39_05055): sulfate/thiosulfate transport system permease protein [K02046]
  tauA (V6B39_04160): taurine transport system substrate-binding protein [K15551]
  tauA (V6B39_08610): taurine transport system substrate-binding protein [K15551]
  tauA (V6B39_14985): taurine transport system substrate-binding protein [K15551]
  V6B39_14880: ABC transporter substrate-binding protein [K15553]
  V6B39_05050: sulfate ABC transporter substrate-binding protein [K23163]

## Modules complete in this genome
  Cysteine biosynthesis, serine => cysteine (M00021)
  Assimilatory sulfate reduction, sulfate => H2S (M00176)
